L-arginine biosynthesis in Solidesulfovibrio carbinolicus

Class: Amino-acid biosynthesis. Proteins placed by automatic annotation (unreviewed entries).

Sub-pathway: N(2)-acetyl-L-ornithine from L-glutamate
Step 1 of 4: amino-acid N-acetyltransferase (EC 2.3.1.1); glutamate N-acetyltransferase (EC 2.3.1.35). Genes: argJ (C3Y92_02980, A0A4P6HY75)
  L-glutamate + acetyl-CoA = N-acetyl-L-glutamate + CoA + H(+) [RHEA:24292]
  N(2)-acetyl-L-ornithine + L-glutamate = N-acetyl-L-glutamate + L-ornithine [RHEA:15349]
Step 2 of 4: acetylglutamate kinase (EC 2.7.2.8). Genes: argB (C3Y92_03465, A0A4P6HKF0)
  N-acetyl-L-glutamate + ATP = N-acetyl-L-glutamyl 5-phosphate + ADP [RHEA:14629]
Step 3 of 4: N-acetyl-gamma-glutamyl-phosphate reductase (EC 1.2.1.38). Genes: argC (C3Y92_17825, A0A4P6HQL1)
  N-acetyl-L-glutamate 5-semialdehyde + phosphate + NADP(+) = N-acetyl-L-glutamyl 5-phosphate + NADPH + H(+) [RHEA:21588]
Step 4 of 4: acetylornithine transaminase (EC 2.6.1.11). Genes: argD (C3Y92_19655, A0A4P6HPV3)
  N(2)-acetyl-L-ornithine + 2-oxoglutarate = N-acetyl-L-glutamate 5-semialdehyde + L-glutamate [RHEA:18049]

Sub-pathway: carbamoyl phosphate from bicarbonate
Step 1 of 1: carbamoyl-phosphate synthase (glutamine-hydrolyzing) (EC 6.3.5.5). Genes: carA (C3Y92_09715, A0A4P6HKM2)
  hydrogencarbonate + L-glutamine + 2 ATP + H2O = carbamoyl phosphate + L-glutamate + 2 ADP + phosphate + 2 H(+) [RHEA:18633]
  L-glutamine + H2O = L-glutamate + NH4(+) [RHEA:15889]
Step 1 of 1: carbamoyl-phosphate synthase (glutamine-hydrolyzing) (EC 6.3.5.5); carbamoyl-phosphate synthase (ammonia) (EC 6.3.4.16). Genes: carB (C3Y92_10655, A0A4P6HKI8)
  hydrogencarbonate + L-glutamine + 2 ATP + H2O = carbamoyl phosphate + L-glutamate + 2 ADP + phosphate + 2 H(+) [RHEA:18633]
  hydrogencarbonate + NH4(+) + 2 ATP = carbamoyl phosphate + 2 ADP + phosphate + 2 H(+) [RHEA:18029]

Sub-pathway: L-arginine from L-ornithine and carbamoyl phosphate
Step 2 of 3: argininosuccinate synthase (EC 6.3.4.5). Genes: argG (C3Y92_12265, A0A4P6HL81)
  L-citrulline + L-aspartate + ATP = 2-(N(omega)-L-arginino)succinate + AMP + diphosphate + H(+) [RHEA:10932]
Step 3 of 3: argininosuccinate lyase (EC 4.3.2.1). Genes: argH (C3Y92_12260, A0A4V0YQY8)
  2-(N(omega)-L-arginino)succinate = fumarate + L-arginine [RHEA:24020]
